RNA biosynthesis > RNA polymerase II-dependent transcription > transcription initiation > TFIIe basal transcription factor heterodimer > subunit beta
Oryza alta, MapMan bin assignment (PLAZA 5.0)

Identifier: 15.3.3.3.2
Parent bin: RNA biosynthesis > RNA polymerase II-dependent transcription > transcription initiation > TFIIe basal transcription factor heterodimer

Genes assigned to this bin (6):
- GWHGAZTO060736
- GWHGAZTO008404
- GWHGAZTO053789
- GWHGAZTO022391
- GWHGAZTO000755
- GWHGAZTO053791
